Organism: Homo sapiens

Components:
- C9orf40 (Uncharacterized protein C9orf40, UniProt Q8IXQ3)
- DNAJB8 (DnaJ homolog subfamily B member 8, UniProt Q8NHS0)

hu.MAP: huMAP3_03641.1
Evidence: machine learning method evidence used in automatic assertion (ECO:0008004)

Complex: Predicted complex C9orf40-DNAJB8
Complex Portal accession: CPX-19017